One subsystem of AGORA2 Lactobacillus casei ERR2221303, a genome-scale metabolic model of Lactobacillus casei ERR2221303, version 2.01: 9 reactions and 6 genes.
Reactions are grouped by the subsystem they have in other AGORA2 strains.

1. 4-Hydroxy-L-threonine synthase, EC 4.2.3.1
   H2O + O-Phospho-4-hydroxy-L-threonine => 4-Hydroxy-L-threonine + phosphate  (cytoplasm)
   Genes: ERR2221303.contigs.RAST.CDS.2746
   MetaNetX MNXR239

2. Erythrose 4-phosphate dehydrogenase, EC 1.2.1.72
   D-Erythrose 4-phosphate + H2O + NAD+ <=> 4-Phospho-D-erythronate + 2 H+ + NADH  (cytoplasm)
   Genes: ERR2221303.contigs.RAST.CDS.2586 or ERR2221303.contigs.RAST.CDS.2319
   MetaNetX MNXR1822

3. NAD-dependent threonine 4-phosphate dehydrogenase, EC 1.1.1.262
   NAD+ + O-Phospho-4-hydroxy-L-threonine <=> 2-Amino-3-oxo-4-phosphonooxybutyrate + H+ + NADH  (cytoplasm)
   Genes: ERR2221303.contigs.RAST.CDS.1579
   MetaNetX MNXR85368

4. Pyridoxamine Kinase, EC 2.7.1.35
   ATP + Pyridoxamine => ADP + H+ + Pyridoxamine 5-phosphate  (cytoplasm)
   Genes: ERR2221303.contigs.RAST.CDS.2930
   Rhea 25107; KEGG R02493; MetaNetX MNXR103357

5. Pyridoxamine 5-Phosphate Oxidase, EC 1.4.3.5
   H2O + O2 + Pyridoxamine 5-phosphate => Hydrogen peroxide + Ammonium + Pyridoxal 5-phosphate  (cytoplasm)
   Genes: ERR2221303.contigs.RAST.CDS.53
   MetaNetX MNXR84084

6. Pyridoxal Kinase, EC 2.7.1.35
   ATP + Pyridoxal => ADP + H+ + Pyridoxal 5-phosphate  (cytoplasm)
   Genes: ERR2221303.contigs.RAST.CDS.2930
   Rhea 10227; KEGG R00174; MetaNetX MNXR103361

7. Pyridoxine Kinase, EC 2.7.1.35
   ATP + Pyridoxine => ADP + H+ + Pyridoxine 5-phosphate  (cytoplasm)
   Genes: ERR2221303.contigs.RAST.CDS.2930
   Rhea 25111; KEGG R01909; MetaNetX MNXR103362

8. Pyridoxine 5-Phosphate Oxidase, EC 1.4.3.5
   O2 + Pyridoxine 5-phosphate => Hydrogen peroxide + Pyridoxal 5-phosphate  (cytoplasm)
   Genes: ERR2221303.contigs.RAST.CDS.53
   MetaNetX MNXR4138

9. pyridoxine 5-phosphate oxidase (anaerboic, EC 1.4.3.5
   NAD+ + Pyridoxine 5-phosphate => H+ + NADH + Pyridoxal 5-phosphate  (cytoplasm)

Genes: ERR2221303.contigs.RAST.CDS.2746, ERR2221303.contigs.RAST.CDS.2586, ERR2221303.contigs.RAST.CDS.2319, ERR2221303.contigs.RAST.CDS.53, ERR2221303.contigs.RAST.CDS.1579, ERR2221303.contigs.RAST.CDS.2930

Subsystem: Vitamin B6 metabolism